A KEGG organism pathway
Organism: Enterocloster bolteae (Prokaryotes > Bacteria > Clostridia > Enterocloster)
The steps and any description are KEGG's general ones. This genome's genes are matched to them by orthology.

Reactions:
* 2,4-Diamino-6-nitrotoluene <=> 2,4-Diamino-6-hydroxylaminotoluene (R08034, EC 1.2.7.1, 1.2.7.4). Catalysed by pyruvate ferredoxin oxidoreductase alpha subunit: porA (CGC65_18960); pyruvate ferredoxin oxidoreductase beta subunit: CGC65_18955; pyruvate ferredoxin oxidoreductase delta subunit: CGC65_18965; pyruvate ferredoxin oxidoreductase gamma subunit: CGC65_18970; anaerobic carbon-monoxide dehydrogenase iron sulfur subunit: CGC65_03950; anaerobic carbon-monoxide dehydrogenase catalytic subunit: cooS (CGC65_03955), cooS (CGC65_24000).

Compounds on the reference map, across all species:
4-Cresol; (S)-Methylmalonate semialdehyde; 2,4-Dinitrotoluene; 2,4-Diaminotoluene; Trinitrotoluene; 4-Hydroxylamino-2,6-dinitrotoluene; 2-Hydroxylamino-4,6-dinitrotoluene; 4-Amino-2,6-dinitrotoluene; 2-Amino-4,6-dinitrotoluene; 2,4-Diamino-6-nitrotoluene; 2,6-Diamino-4-nitrotoluene; 2-Amino-4-nitrotoluene; 2,4-Diamino-6-hydroxylaminotoluene; 2,4,6-Triaminotoluene; 2,4,6-Trihydroxytoluene; 2,4-Dihydroxylamino-6-nitrotoluene; 4-Amino-2-hydroxylamino-6-nitrotoluene; 4,4',6,6'-Tetranitro-2,2'-azoxytoluene; 2,4',6,6'-Tetranitro-2',4-azoxytoluene; 2,2',6,6'-Tetranitro-4,4'-azoxytoluene; 2-Amino-5-hydroxyl-4-hydroxylamino-6-nitrotoluene; 4-Acetamido-2-amino-6-nitrotoluene; 4-Methyl-5-nitrocatechol; 2-Hydroxy-5-methylquinone; 2,4,5-Trihydroxytoluene; cis,cis-2,4-Dihydroxy-5-methyl-6-oxo-2,4-hexadienoate; 4-Amino-2-nitrotoluene

Name of this pathway: Nitrotoluene degradation - Enterocloster bolteae
KEGG pathway cbol00633
Class: Metabolism > Xenobiotics biodegradation and metabolism

Related pathways:
* Valine, leucine and isoleucine degradation
